A KEGG organism pathway
Organism: Thermoanaerobacter mathranii (Prokaryotes > Bacteria > Clostridia > Thermoanaerobacter)
Projected from a reference pathway through KEGG orthologs, so not all of it need apply to this organism.

Reactions:
  Ubiquinone + NADH + H+ => Ubiquinol + NAD+. Ubiquinone + NADH + H+ + 4 H+ <=> Ubiquinol + NAD+ + 4 H+ (R11945, EC 7.1.1.2). Catalysed by NADH-quinone oxidoreductase subunit E: Tmath_0865.

Other genes on the map:
  Tmath_2072: FAD-dependent pyridine nucleotide-disulfide oxidoreductase [K03885; EC 1.6.5.9]
  Tmath_0695: ATP synthase F1, alpha subunit [K02111; EC 7.1.2.2, 7.2.2.1]
  Tmath_0697: ATP synthase F1, beta subunit [K02112; EC 7.1.2.2, 7.2.2.1]
  Tmath_0696: ATP synthase F1, gamma subunit [K02115]
  Tmath_0694: ATP synthase F1, delta subunit [K02113]
  Tmath_0698: ATP synthase F1, epsilon subunit [K02114]
  Tmath_0691: ATP synthase F0, [K02108]
  Tmath_0693: ATP synthase F0, [K02109]
  Tmath_0692: ATP synthase F0, [K02110]

Compounds on the reference map, across all species:
H2O; ATP; NAD+; NADH; Oxygen; ADP; Orthophosphate; Diphosphate; Succinate; H+; Fumarate; Triphosphate

This pathway is Oxidative phosphorylation - Thermoanaerobacter mathranii.
KEGG pathway tmt00190
Class: Metabolism > Energy metabolism

Modules complete in this genome:
  F-type ATPase, prokaryotes and chloroplasts (M00157)
  V/A-type ATPase, prokaryotes (M00159)
